Organism: Pseudonaja textilis. Proteins placed by automatic annotation (unreviewed entries).

Member: Delta(14)-sterol reductase (EC 1.3.1.70). Genes: TM7SF2 (A0A670ZLZ8)
  4,4-dimethyl-5alpha-cholesta-8,24-dien-3beta-ol + NADP(+) = 4,4-dimethyl-5alpha-cholesta-8,14,24-trien-3beta-ol + NADPH + H(+) [RHEA:18561]
Member: Delta(14)-sterol reductase (EC 1.3.1.70). Genes: LBR (A0A670ZBZ0), TM7SF2 (A0A670ZLR2)
  4,4-dimethyl-5alpha-cholesta-8,24-dien-3beta-ol + NADP(+) = 4,4-dimethyl-5alpha-cholesta-8,14,24-trien-3beta-ol + NADPH + H(+) [RHEA:18561]
  4,4-dimethyl-8,14-cholestadien-3beta-ol + NADPH + H(+) = 4,4-dimethyl-5alpha-cholest-8-en-3beta-ol + NADP(+) [RHEA:46812]
  5alpha-cholest-8,14-dien-3beta-ol + NADPH + H(+) = 5alpha-cholest-8-en-3beta-ol + NADP(+) [RHEA:46456]
Member: diphosphomevalonate decarboxylase (EC 4.1.1.33). Genes: MVD (A0A670YYR1)
  (R)-5-diphosphomevalonate + ATP = isopentenyl diphosphate + ADP + CO2 + phosphate [RHEA:23732]
Member: 7-dehydrocholesterol reductase (EC 1.3.1.21). Genes: DHCR7 (A0A670YC10)
  cholesterol + NADP(+) = 7-dehydrocholesterol + NADPH + H(+) [RHEA:23984]
  7-dehydrodesmosterol + NADPH + H(+) = desmosterol + NADP(+) [RHEA:46740]
Member: Delta(14)-sterol reductase (EC 1.3.1.70). Genes: TM7SF2 (A0A670ZM20)
  5alpha-cholest-8,14-dien-3beta-ol + NADPH + H(+) = 5alpha-cholest-8-en-3beta-ol + NADP(+) [RHEA:46456]
  4,4-dimethyl-8,14-cholestadien-3beta-ol + NADPH + H(+) = 4,4-dimethyl-5alpha-cholest-8-en-3beta-ol + NADP(+) [RHEA:46812]
  4,4-dimethyl-5alpha-cholesta-8,24-dien-3beta-ol + NADP(+) = 4,4-dimethyl-5alpha-cholesta-8,14,24-trien-3beta-ol + NADPH + H(+) [RHEA:18561]
Member: Delta(14)-sterol reductase (EC 1.3.1.70). Genes: TM7SF2 (A0A670ZM03)
  4,4-dimethyl-8,14-cholestadien-3beta-ol + NADPH + H(+) = 4,4-dimethyl-5alpha-cholest-8-en-3beta-ol + NADP(+) [RHEA:46812]
  5alpha-cholest-8,14-dien-3beta-ol + NADPH + H(+) = 5alpha-cholest-8-en-3beta-ol + NADP(+) [RHEA:46456]
  4,4-dimethyl-5alpha-cholesta-8,24-dien-3beta-ol + NADP(+) = 4,4-dimethyl-5alpha-cholesta-8,14,24-trien-3beta-ol + NADPH + H(+) [RHEA:18561]

Pathway: cholesterol biosynthesis (steroid biosynthesis) in Pseudonaja textilis.
